Glycine and Serine Metabolism in Frankia casuarinae CcI3
Subsystem of EMBL GEMs Frankia casuarinae CcI3, a genome-scale metabolic model of Frankia casuarinae CcI3. It holds 8 reactions and 10 genes.
The model file names no subsystems; reactions are grouped by the subsystem or pathway that their identifiers have in BiGG, VMH, KEGG or MetaCyc, so a group may be only a fragment of its pathway.

- ATP + (R)-Glycerate → D-Glycerate 2-phosphate + ADP + H+ in the cytosol. Glycerate kinase (EC 2.7.1.31), encoded by WP_011438811.1.
- 3-Phospho-D-glycerate + NAD+ → 3-Phosphohydroxypyruvate + H+ + NADH in the cytosol. Phosphoglycerate dehydrogenase (EC 1.1.1.95), encoded by WP_011438013.1.
- 3-Phosphohydroxypyruvate + L-Glutamate → 2-Oxoglutarate + O-Phospho-L-serine in the cytosol. Phosphoserine transaminase (EC 2.6.1.52), encoded by WP_011434558.1.
- H2O + O-Phospho-L-serine → Phosphate + L-Serine in the cytosol. Phosphoserine phosphatase (L-serine) (EC 3.1.3.3), encoded by WP_011434943.1.
- L-Serine + 5,6,7,8-Tetrahydrofolate ⇌ Glycine + H2O + 5,10-Methylenetetrahydrofolate in the cytosol. Glycine hydroxymethyltransferase, reversible (EC 2.1.2.1), encoded by WP_011435077.1 or WP_011438093.1.
- Acetyl-CoA + Glycine ⇌ L-2-Amino-3-oxobutanoate + CoA in the cytosol. Glycine C-acetyltransferase (EC 2.3.1.37), encoded by WP_011436447.1 or WP_011438117.1.
- L-Serine → Ammonium + Pyruvate in the cytosol. L-serine deaminase (EC 4.3.1.19), encoded by WP_011435099.1.
- NAD+ + L-Threonine → L-2-Amino-3-oxobutanoate + H+ + NADH in the cytosol. L-threonine dehydrogenase (EC 1.1.1.103), encoded by WP_011437745.1.

Genes: WP_011435077.1, WP_011438093.1, WP_011436447.1, WP_011438117.1, WP_011438811.1, WP_011438013.1, WP_011434558.1, WP_011434943.1, WP_011435099.1, WP_011437745.1